Organism: Sphingobium cloacae. Proteins placed by automatic annotation (unreviewed entries).

Other members. Genes: lspA (SCLO_1008620, A0A1E1F0C3)

Pathway: lipoprotein biosynthesis (signal peptide cleavage) (protein modification) in Sphingobium cloacae.
